One subsystem of Path2Models BMID000000140482, a genome-scale metabolic model of Rickettsia slovaca (strain 13-B): 3 reactions and 1 gene.
The model assigns no subsystems; reactions are grouped by the KEGG pathway of their KEGG reaction, so a group may be only a fragment of its pathway. Arrows are two-way because the pipeline did not curate directions.

1. cellobiose glucohydrolase, EC 3.2.1.21
   H2O + cellobiose <=> 2 beta-D-glucose  (intracellular)
   Genes: nagZ [Rsl_1241]

2. 1,4-beta-D-Glucan glucohydrolase, EC 3.2.1.21
   H2O + Cellulose <=> beta-D-glucose + Cellulose  (intracellular)
   Genes: nagZ [Rsl_1241]

3. D-Glucoside glucohydrolase, EC 3.2.1.21
   H2O + D-glucoside <=> a primary alcohol + alpha-D-glucose  (intracellular)
   Genes: nagZ [Rsl_1241]

Subsystem: Starch and sucrose metabolism